Amino sugar and nucleotide sugar metabolism - Sphingomonas aerolata
KEGG pathway saer00520
Organism: Sphingomonas aerolata (Prokaryotes > Bacteria > Alphaproteobacteria > Sphingomonas)
Derived from the reference map by orthology, which does not show that the pathway is active here.
Class: Metabolism > Glycan biosynthesis and metabolism

[UDP-MurNAc biosynthesis, Fru-6P => UDP-MurNAc (module M00995, complete in this genome)]
Step 1: D-Fructose 6-phosphate => D-Glucosamine 6-phosphate. L-Glutamine + D-Fructose 6-phosphate <=> L-Glutamate + D-Glucosamine 6-phosphate (R00768, EC 2.6.1.16). Catalysed by glutamine---fructose-6-phosphate transaminase (isomerizing): glmS (NEF64_04880), NEF64_11650.
Step 2: D-Glucosamine 6-phosphate <=> alpha-D-Glucosamine 1-phosphate. alpha-D-Glucosamine 1-phosphate <=> D-Glucosamine 6-phosphate (R02060, EC 5.4.2.10). Catalysed by phosphoglucosamine mutase: glmM (NEF64_02545).
Step 3: alpha-D-Glucosamine 1-phosphate => N-Acetyl-alpha-D-glucosamine 1-phosphate. Acetyl-CoA + alpha-D-Glucosamine 1-phosphate <=> CoA + N-Acetyl-alpha-D-glucosamine 1-phosphate (R05332, EC 2.3.1.157). Catalysed by bifunctional UDP-N-acetylglucosamine pyrophosphorylase / glucosamine-1-phosphate N-acetyltransferase: glmU (NEF64_04875).
Step 4: N-Acetyl-alpha-D-glucosamine 1-phosphate => UDP-N-acetyl-alpha-D-glucosamine. UTP + N-Acetyl-alpha-D-glucosamine 1-phosphate <=> Diphosphate + UDP-N-acetyl-alpha-D-glucosamine (R00416, EC 2.7.7.23). Catalysed by bifunctional UDP-N-acetylglucosamine pyrophosphorylase / glucosamine-1-phosphate N-acetyltransferase: glmU.
Step 5: UDP-N-acetyl-alpha-D-glucosamine => UDP-N-acetyl-3-(1-carboxyvinyl)-D-glucosamine. Phosphoenolpyruvate + UDP-N-acetyl-alpha-D-glucosamine <=> UDP-N-acetyl-3-(1-carboxyvinyl)-D-glucosamine + Orthophosphate (R00660, EC 2.5.1.7). Catalysed by UDP-N-acetylglucosamine 1-carboxyvinyltransferase: murA (NEF64_02850).
Step 6: UDP-N-acetyl-3-(1-carboxyvinyl)-D-glucosamine => UDP-N-acetylmuramate. UDP-N-acetylmuramate + NAD+ <=> UDP-N-acetyl-3-(1-carboxyvinyl)-D-glucosamine + NADH + H+ (R03191, EC 1.3.1.98). Catalysed by UDP-N-acetylmuramate dehydrogenase: murB (NEF64_14600). Alternatively: UDP-N-acetylmuramate + NADP+ <=> UDP-N-acetyl-3-(1-carboxyvinyl)-D-glucosamine + NADPH + H+ (R03192, EC 1.3.1.98). Catalysed by UDP-N-acetylmuramate dehydrogenase: murB.

[GDP-Man biosynthesis, Fru-6P => GDP-Man (module M01000, complete in this genome)]
Step 1: D-Fructose 6-phosphate <=> D-Mannose 6-phosphate. D-Mannose 6-phosphate <=> D-Fructose 6-phosphate (R00772, EC 5.3.1.8). Catalysed by mannose-1-phosphate guanylyltransferase / mannose-6-phosphate isomerase: NEF64_17985.
Step 2: D-Mannose 6-phosphate <=> D-Mannose 1-phosphate (R01818, EC 5.4.2.8). Catalysed by phosphomannomutase: NEF64_02335.
Step 3: D-Mannose 1-phosphate <=> GDP-mannose. GTP + D-Mannose 1-phosphate <=> Diphosphate + GDP-mannose (R00885, EC 2.7.7.13). Catalysed by mannose-1-phosphate guanylyltransferase / mannose-6-phosphate isomerase: NEF64_17985.

[UDP-GlcA/GalA biosynthesis, UDP-Glc => UDP-GlcA => UDP-GalA (module M00999, complete in this genome)]
Step 1: UDP-glucose => UDP-glucuronate. UDP-glucose + H2O + 2 NAD+ <=> UDP-glucuronate + 2 NADH + 2 H+ (R00286, EC 1.1.1.22). Catalysed by UDPglucose 6-dehydrogenase: NEF64_03645.
Step 2: UDP-glucuronate <=> UDP-D-galacturonate (R01385, EC 5.1.3.6). Catalysed by UDP-glucuronate 4-epimerase: NEF64_14735.

[UDP-MurNAc biosynthesis, anhMurNAc => UDP-MurNAc (module M00996, partly present)]
Step 1: 1,6-Anhydro-N-acetyl-beta-muramate => N-Acetylmuramic acid 6-phosphate. ATP + 1,6-Anhydro-N-acetyl-beta-muramate + H2O <=> ADP + N-Acetylmuramic acid 6-phosphate (R12755, EC 2.7.1.170). Catalysed by anhydro-N-acetylmuramic acid kinase: NEF64_12075.
Step 2: N-Acetylmuramic acid 6-phosphate => N-Acetylmuramate. Reaction R11785. No gene is listed for this step.
Step 3: N-Acetylmuramate => N-Acetylmuramic acid alpha-1-phosphate. N-Acetylmuramate + ATP <=> N-Acetylmuramic acid alpha-1-phosphate + ADP (R11024, EC 2.7.1.221). Catalysed by N-acetylmuramate 1-kinase: NEF64_10430.
Step 4: N-Acetylmuramic acid alpha-1-phosphate => UDP-N-acetylmuramate. N-Acetylmuramic acid alpha-1-phosphate + UTP <=> UDP-N-acetylmuramate + Diphosphate (R11025, EC 2.7.7.99). Catalysed by N-acetyl-alpha-D-muramate 1-phosphate uridylyltransferase: NEF64_10425.

[UDP-Glc biosynthesis, Glc => UDP-Glc (module M00549, partly present)]
Step 1: alpha-D-Glucose => alpha-D-Glucose 6-phosphate. Reaction R01786 or R02189. No gene is listed for this step.
Step 2: alpha-D-Glucose 6-phosphate <=> D-Glucose 1-phosphate. D-Glucose 1-phosphate <=> alpha-D-Glucose 6-phosphate (R00959, EC 5.4.2.2). Catalysed by phosphoglucomutase: NEF64_03990.
Step 3: D-Glucose 1-phosphate <=> UDP-glucose. UTP + D-Glucose 1-phosphate <=> Diphosphate + UDP-glucose (R00289, EC 2.7.7.9). Catalysed by UTP--glucose-1-phosphate uridylyltransferase: galU (NEF64_07315).

[Further reactions]
* UDP-glucose <=> UDP-alpha-D-galactose (R00291, EC 5.1.3.2). Catalysed by UDP-glucose 4-epimerase: galE (NEF64_02495).
* UDP-N-acetyl-alpha-D-glucosamine <=> UDP-N-acetyl-D-mannosamine (R00420, EC 5.1.3.14). Catalysed by UDP-N-acetylglucosamine 2-epimerase (non-hydrolysing): wecB (NEF64_07310).
* N-Acetyl-D-glucosamine 6-phosphate => D-Glucosamine 6-phosphate. N-Acetyl-D-glucosamine 6-phosphate + H2O <=> D-Glucosamine 6-phosphate + Acetate (R02059, EC 3.5.1.25). Catalysed by N-acetylglucosamine-6-phosphate deacetylase: nagA (NEF64_11655).
* N-Acetyl-D-glucosamine => N-Acetyl-D-glucosamine 6-phosphate. Protein N(pi)-phospho-L-histidine + N-Acetyl-D-glucosamine <=> Protein histidine + N-Acetyl-D-glucosamine 6-phosphate (R05199, EC 2.7.1.193). Catalysed by N-acetylglucosamine PTS system EIICBA or EIICB component: nagE (NEF64_11665).
* N-Acetyl-D-glucosamine => N-Acetyl-alpha-D-glucosamine 1-phosphate. N-Acetyl-D-glucosamine + ATP <=> N-Acetyl-alpha-D-glucosamine 1-phosphate + ADP (R08968, EC 2.7.1.162, 2.7.1.-). Catalysed by N-acetylmuramate 1-kinase: NEF64_10430.
* Chitobiose => N-Acetyl-D-glucosamine. Chitobiose + H2O <=> 2 N-Acetyl-D-glucosamine (R00022, EC 3.2.1.52). Catalysed by beta-N-acetylhexosaminidase: NEF64_14540; hexosaminidase: NEF64_11680, NEF64_12885.
* alpha-D-Glucose 6-phosphate <=> beta-D-Fructose 6-phosphate (R02740, EC 5.3.1.9). Catalysed by glucose-6-phosphate isomerase: pgi (NEF64_15165).
* alpha-D-Glucose 6-phosphate <=> D-Fructose 6-phosphate (R13199, EC 5.3.1.9). Catalysed by glucose-6-phosphate isomerase: pgi.
* D-Glucose 1-phosphate <=> ADP-glucose. ATP + D-Glucose 1-phosphate <=> Diphosphate + ADP-glucose (R00948, EC 2.7.7.27). Catalysed by glucose-1-phosphate adenylyltransferase: glgC (NEF64_04000).
* 1,4-beta-D-Xylan => D-Xylose. D-Xylose + 1,4-beta-D-Xylan <=> 1,4-beta-D-Xylan + H2O (R01433, EC 3.2.1.37). Catalysed by xylan 1,4-beta-xylosidase: NEF64_05410, NEF64_09760, NEF64_08695.
* Arabinan => L-Arabinose. Arabinan + H2O <=> Arabinan + L-Arabinose (R01762, EC 3.2.1.55). Catalysed by alpha-L-arabinofuranosidase: NEF64_17565.
* D-Mannose => D-Mannose 6-phosphate. Protein N(pi)-phospho-L-histidine + D-Mannose <=> Protein histidine + D-Mannose 6-phosphate (R02630, EC 2.7.1.191). Catalysed by mannose PTS system EIIA component: NEF64_10075.
* D-Fructose => D-Fructose 6-phosphate. ATP + D-Fructose <=> ADP + D-Fructose 6-phosphate (R00760, EC 2.7.1.4). Catalysed by fructokinase: NEF64_04890, NEF64_07490, NEF64_07865, NEF64_08120.

[Other genes on the map]
* wecC (NEF64_07305): UDP-N-acetyl-D-mannosamine dehydrogenase [K02472; EC 1.1.1.336]

[Modules complete in this genome]
* UDP-GlcNAc biosynthesis, prokaryotes, Fru-6P => UDP-GlcNAc (M00909)
* UDP-MurNAc biosynthesis, Fru-6P => UDP-MurNAc (M00995)
* UDP-GlcA/GalA biosynthesis, UDP-Glc => UDP-GlcA => UDP-GalA (M00999)
* GDP-Man biosynthesis, Fru-6P => GDP-Man (M01000)
